Organism: Sphaerisporangium album. Proteins placed by automatic annotation (unreviewed entries).

Sub-pathway: dUMP from dCTP
Step 1 of 1: dCTP deaminase (dUMP-forming) (EC 3.5.4.30). Genes: dcd (DQ384_09315, A0A367FMY8)
  dCTP + 2 H2O = dUMP + NH4(+) + diphosphate [RHEA:19205]

Sub-pathway: dUMP from dCTP (dUTP route)
Step 2 of 2: dUTP diphosphatase (EC 3.6.1.23). Genes: dut (DQ384_14840, A0A367FLI3)
  dUTP + H2O = dUMP + diphosphate + H(+) [RHEA:10248]

Pathway: dUMP biosynthesis (pyrimidine metabolism) in Sphaerisporangium album.
